Organism: Streptomyces cadmiisoli. Proteins placed by automatic annotation (unreviewed entries).

Sub-pathway: cob(II)yrinate a,c-diamide from precorrin-2 (aerobic route)
Step 9 of 10: hydrogenobyrinic acid a,c-diamide synthase (glutamine-hydrolyzing) (EC 6.3.5.9). Genes: cobB (DN051_29275, A0A2Z4J5H0)
  hydrogenobyrinate + 2 L-glutamine + 2 ATP + 2 H2O = hydrogenobyrinate a,c-diamide + 2 L-glutamate + 2 ADP + 2 phosphate + 2 H(+) [RHEA:12544]

Sub-pathway: adenosylcobalamin from cob(II)yrinate a,c-diamide
Step 2 of 7: corrinoid adenosyltransferase (EC 2.5.1.17). Genes: DN051_13305 (A0A2Z4IY01)
  2 cob(II)alamin + reduced [electron-transfer flavoprotein] + 2 ATP = 2 adenosylcob(III)alamin + 2 triphosphate + oxidized [electron-transfer flavoprotein] + 3 H(+) [RHEA:28671]
  2 cob(II)yrinate a,c diamide + reduced [electron-transfer flavoprotein] + 2 ATP = 2 adenosylcob(III)yrinate a,c-diamide + 2 triphosphate + oxidized [electron-transfer flavoprotein] + 3 H(+) [RHEA:11528]
Step 5 of 7: adenosylcobinamide-phosphate guanylyltransferase (EC 2.7.7.62); adenosylcobinamide kinase (EC 2.7.1.156). Genes: DN051_27540 (A0A2Z4J5I8)
  adenosylcob(III)inamide phosphate + GTP + H(+) = adenosylcob(III)inamide-GDP + diphosphate [RHEA:22712]
  adenosylcob(III)inamide + ATP = adenosylcob(III)inamide phosphate + ADP + H(+) [RHEA:15769]
  adenosylcob(III)inamide + GTP = adenosylcob(III)inamide phosphate + GDP + H(+) [RHEA:15765]
Step 7 of 7: adenosylcobinamide-GDP ribazoletransferase (EC 2.7.8.26). Genes: cobS (DN051_27520, A0A2Z4J4G0)
  alpha-ribazole + adenosylcob(III)inamide-GDP = adenosylcob(III)alamin + GMP + H(+) [RHEA:16049]
  alpha-ribazole 5'-phosphate + adenosylcob(III)inamide-GDP = adenosylcob(III)alamin 5'-phosphate + GMP + H(+) [RHEA:23560]

Not placed at a step:
Other members. Genes: DN051_08280 (A0A2Z4IU49), cbiM (DN051_13870, A0A2Z4IXR2), cbiN (DN051_13875, A0A2Z4IYD1), DN051_29245 (A0A2Z4J4V5), cobD (DN051_29300, A0A2Z4J4W6), cobQ (DN051_29295, A0A2Z4J500), DN051_29255 (A0A2Z4J589), cbiE (DN051_30900, A0A2Z4J6D3), cobJ (DN051_29250, A0A2Z4J788), cobI (DN051_29270, A0A2Z4JCE9)

Pathway: adenosylcobalamin biosynthesis (cofactor biosynthesis) in Streptomyces cadmiisoli.
